Cell wall organisation > hemicellulose > xyloglucan > biosynthesis
Sequoiadendron giganteum, MapMan bin assignment (PLAZA 5.0)

Identifier: 21.2.1.1
Parent bin: Cell wall organisation > hemicellulose > xyloglucan
Child terms with annotated genes: Cell wall organisation > hemicellulose > xyloglucan > biosynthesis > 1,4-beta-glucan synthase (CSLC) (3); Cell wall organisation > hemicellulose > xyloglucan > biosynthesis > 1,6-alpha-xylosyltransferase (XXT) (2); Cell wall organisation > hemicellulose > xyloglucan > biosynthesis > 1,2-beta-galactosyltransferase (MUR3) (1); Cell wall organisation > hemicellulose > xyloglucan > biosynthesis > 1,2-alpha-fucosyltransferase (FUT) (2); Cell wall organisation > hemicellulose > xyloglucan > biosynthesis > galactosyltransferase (XLT2) (1)

Cell wall organisation > hemicellulose > xyloglucan > biosynthesis > 1,4-beta-glucan synthase (CSLC) (3):
SEGI_02551, SEGI_03201, SEGI_06172

Cell wall organisation > hemicellulose > xyloglucan > biosynthesis > 1,6-alpha-xylosyltransferase (XXT) (2):
SEGI_07183, SEGI_31882

Cell wall organisation > hemicellulose > xyloglucan > biosynthesis > 1,2-beta-galactosyltransferase (MUR3) (1):
SEGI_36893

Cell wall organisation > hemicellulose > xyloglucan > biosynthesis > 1,2-alpha-fucosyltransferase (FUT) (2):
SEGI_10542, SEGI_19162

Cell wall organisation > hemicellulose > xyloglucan > biosynthesis > galactosyltransferase (XLT2) (1):
SEGI_11137
